Regulon: TRAES3BF075600040CFD_g targets (part 2 of 11)
Species: Triticum aestivum
Database: PlantRegMap

Genes with the motif in their promoter, continued:
Traes_2BS_A9EEC65CD, Traes_7DL_95AEE388F, Traes_5BS_439DB52FE, TRAES3BF024200070CFD_g, Traes_5BL_255FD7E3D, Traes_4DS_3D22096F1, Traes_1AS_CE362714F1, Traes_1DS_AF64A1E17, TRAES3BF089600030CFD_g, Traes_4AS_BA08E5293, Traes_6BL_B841291A8, Traes_2DL_F692F954F, Traes_5BL_CEF9391B8, Traes_4BL_A33060036, Traes_1BS_19CAD4E6A, Traes_1BS_3C7F75D5F, TRAES3BF135600010CFD_g, Traes_1BL_8C17B7372, Traes_6DL_A913B5D8A1, Traes_2AL_99E38D2A7, TRAES3BF019300040CFD_g, Traes_4AL_CB363FBCA, Traes_2DL_7561A9648, Traes_2BL_445635C65, Traes_1DS_39BC6206A,
TRAES3BF270400010CFD_g, Traes_2BL_C4457E395, Traes_2BL_B5C354942, Traes_7DL_2499C3977, Traes_4BL_B2C3C5616, TRAES3BF173200010CFD_g, Traes_4DS_D1C345CDE, Traes_2BL_7FED20CE5, Traes_4DS_1724ED9FB, Traes_2BL_806DB4E70, Traes_4DL_9A22B9B6D, TRAES3BF002700010CFD_g, Traes_5BL_6DB44F35A, Traes_5BL_DAC1B7D86, Traes_6AL_AB5FBEBF0, Traes_6AL_36AE1B4CF1, Traes_2DS_EFCFC4BCB, Traes_1BS_4EC3C5842, Traes_2BS_F17F78F681, Traes_5BL_0634D8863, TRAES3BF052600030CFD_g, TRAES3BF061400020CFD_g, EPlTAEG00000007048, Traes_2AS_EC0A70BB3, TRAES3BF089000130CFD_g,
Traes_1AS_DD43CEBFC, Traes_5BS_A21F7BBFC, Traes_6DS_BCDF8B2A1, TRAES3BF038300070CFD_g, Traes_4DS_98C24B3D0, Traes_2AL_58CDEB090, Traes_2AS_2B1CC0B55, Traes_7AL_410F225D7, Traes_5BL_6231D2EE71, Traes_1BS_2511A5E5E, Traes_7BL_59C85F64E, Traes_7DS_1932A682E, Traes_2BL_DCEF0E679, Traes_7AS_8D4BB7C85, TRAES3BF018400060CFD_g, Traes_2AL_0AD11F7E5, Traes_2AL_46BECEDD6, Traes_7DL_35C4D1A4C, Traes_4AS_7600732D9, TRAES3BF025200040CFD_g, TRAES3BF082800120CFD_g, Traes_3B_885500BD1, Traes_6DL_27D4FA76F, Traes_4BL_1B42FE023, Traes_4BS_F5042D336,
Traes_2AL_FF5CD5AD3, Traes_7BL_CC9D25E0D, Traes_1BS_2C06A7DD9, Traes_6DS_6A0696911, Traes_6AL_952D863AD, Traes_4AS_2D14000EC, Traes_6DL_1FEF95282, TRAES3BF082400090CFD_g, Traes_3AS_EB8331940, Traes_3B_46EA630E4, Traes_5BL_AEFD946B2, Traes_2DL_0FC1C6597, Traes_5BL_89636D032, Traes_5AL_0D7DDE6F7, Traes_1BS_4BA296C26, Traes_5BL_CDEBDA136, Traes_6AS_332F30482, Traes_6DS_C89CDEA0E, Traes_5DL_F5762F8E0, Traes_4DS_71B447B86, Traes_5DL_BD1C8E19E, Traes_4DL_A9DA4DCF1, Traes_4BS_9CD2C737F, TRAES3BF039800010CFD_g, Traes_3B_10713063A,
Traes_5AS_0D1F36AD0, Traes_2DL_F876C4D0E, TRAES3BF072400300CFD_g, Traes_5BL_A82E5C73D, Traes_2DL_BC0AE4A60, Traes_5BL_C1EF87955, Traes_2DL_2B06B2045, Traes_6AL_7EA1058D8, Traes_1DS_640A919C0, Traes_5BL_F4F2638AA, TRAES3BF046300180CFD_g, Traes_2BL_D1C92ABC6, Traes_2BL_EC04360CB, Traes_2BL_EDACDB387, Traes_4BS_1DCF82CB7, Traes_4DS_70BB7099D, Traes_6DS_689EA9035, EPlTAEG00000009681, Traes_3DS_E8DEB768B, Traes_7AL_DBAE4ADC7, TRAES3BF090100110CFD_g, Traes_2BL_EFCBE44E8, Traes_1AL_6F9510553, Traes_1AL_B0EAE92EE, Traes_2AL_DC6EEF2E41,
Traes_2AL_06B32DF4B, Traes_3DL_6AC24A37E, Traes_2AL_FEA2EFD73, Traes_5BS_642EB7042, Traes_4AS_6411D2E1F, Traes_1BL_B4E3F3A72, Traes_7AS_3BBFC8859, Traes_4AL_F8252CB1F, Traes_1DS_47E2D90AC1, Traes_2AL_39F789674, Traes_2BS_18158906C, TRAES3BF093500020CFD_g, Traes_4AS_FB7A0808F, Traes_5BL_94BCE4864, Traes_2DL_4052B7D18, Traes_5BL_DB4FAD693, TRAES3BF173900070CFD_g, Traes_6AL_F996AECD9, Traes_2AL_516BF4B96, Traes_1BL_15A886085, Traes_7DL_2D158D761, Traes_1AL_6EB4D5217, TRAES3BF096800140CFD_g, TRAES3BF110300080CFD_g, Traes_2DS_93F018C79,
Traes_6DL_963E5251D, Traes_2AL_32CEE7016, Traes_4AL_3A009739E, Traes_5BS_231F0D428, Traes_6DL_E5AE6A110, Traes_6AS_2E6F75FB3, Traes_7DL_6E8C48DAA, TRAES3BF005900010CFD_g, Traes_2AL_2CCCF0FE5, Traes_5BL_540D1A2C7, Traes_1BS_124CD1527, Traes_6DL_EB70B6EC21, Traes_1DL_979108604, Traes_6DS_DE84493731, Traes_1BL_7DF4DFB16, Traes_4AL_E38110453, Traes_7DL_0176A3542, Traes_7DS_1932A682E1, Traes_3B_10577F834, Traes_2AL_163D42961, Traes_1AL_FA24E2160, Traes_5BL_1C007C1C9, Traes_2DS_97A54468E, Traes_1BL_034535E03, Traes_4AL_1C1BDF7A0,
Traes_1BS_48138E80F1, TRAES3BF016900080CFD_g, Traes_2DS_62112BBEF, Traes_7DL_85376794B, TRAES3BF073700070CFD_g, Traes_2DS_C8CC2F963, Traes_5DS_D863512AE, Traes_2DL_95718E41A, Traes_2AS_45F4F06FB, Traes_4DL_DD0565453, Traes_4AS_B7069E02A, Traes_2AL_837353248, TRAES3BF002600030CFD_g, TRAES3BF160000020CFD_g, TRAES3BF033900010CFD_g, Traes_1AL_928DC3A3C, Traes_1DS_2E95E2653, Traes_7DL_67A7A5859, EPlTAEG00000007487, Traes_7DL_EDE77652A, Traes_2AS_D32D110AF, Traes_5BS_90796C6CA, Traes_2AL_E5172BD9D, Traes_2AL_51F2353EC, Traes_5BL_FB6FB75D9,
Traes_5BL_47994EFBD, TRAES3BF066600010CFD_g, Traes_4AL_C43A8327A, Traes_2DL_681F9749E, Traes_2BL_7C977F6A4, Traes_4DL_7BCF0EF63, Traes_4BL_E567A3F8A, Traes_7AS_ECE4D94701, TRAES3BF100600060CFD_g, TRAES3BF020200090CFD_g, Traes_1BS_98B285FD1, Traes_6AS_D5B75A7CF, Traes_2DS_FAE329561, Traes_2BL_F49E62B6E, Traes_1AL_17F456C3A, Traes_2BL_E74D4BAFC, TRAES3BF144700080CFD_g, Traes_2BS_6DCA911CE, Traes_5DL_0D8BB1DD6, Traes_2AL_A6E1C11FC, Traes_1BS_DFFD29183, Traes_4DL_D0E3F7A84, Traes_4DL_5760FBC19, Traes_6DL_1D27A5347, Traes_5BL_FC6D62A99,
Traes_2AL_F03EB29012, Traes_6DS_4F59B121E, EPlTAEG00000006173, Traes_2AL_5820832EF, Traes_5BL_EB3A45005, Traes_4DS_48742B11D, EPlTAEG00000003592, TRAES3BF280200030CFD_g, Traes_4AS_BB185944D, Traes_2AL_C70217249, Traes_4BL_7906F984D, Traes_6AL_5621E20EA, Traes_5BL_A9C03A6D1, Traes_4DL_07C7ADEDF, Traes_6AS_3641B9C871, Traes_4BS_E79CB87B7, Traes_4DS_F75598562, Traes_2AL_5EFEADFB6, Traes_1BS_0D1F36AD0, Traes_4BS_2EF28EDA6, Traes_4BL_9BB5A2541, Traes_2BL_F5AE2E5B5, Traes_5BL_5A2634836, Traes_2DS_43CBE4F79, TRAES3BF090300080CFD_g,
Traes_1AL_FCD002830, Traes_2DL_1AE2A05E8, Traes_7AS_7CA57E6F6, Traes_4BS_6AFF9C78A, Traes_1AL_D4634EE31, Traes_5BL_5117B3E2A, Traes_2DS_F5C7BB2A5, Traes_4DS_E10EC282A, Traes_6DS_2B2F9C290, TRAES3BF011400010CFD_g, Traes_2DL_B1E18FA1D, Traes_6AS_840CD2285, Traes_6AL_068EBF680, Traes_4DL_ED91FC50B, Traes_2DS_5769264B2, Traes_7AL_DDE1322B9, Traes_2DL_912473A86, TRAES3BF007400020CFD_g, Traes_2BL_631F0C8BA, Traes_2BL_36CE51AA2, Traes_4DL_32E63D925, Traes_4DL_96F8D5869, Traes_6DL_A20148997, EPlTAEG00000007350, TRAES3BF114600010CFD_g,
Traes_6AL_E219EECF9, Traes_4BL_7A4650881, Traes_2BL_58B72BAF4, Traes_4BS_2F046D6EB, Traes_3AS_7F4F840B3, Traes_7DL_F6B8C434F, Traes_4BS_AE037BE90, Traes_5BL_32FA43577, TRAES3BF114300090CFD_g, Traes_7DL_C074DC1F6, Traes_4AL_E95E68A9C, Traes_5BL_F171D5279, Traes_2BL_91EAACD5F, Traes_5DS_9A3B2CD4E, Traes_5DL_6D88804F2, Traes_5DS_B794DCAD0, Traes_1AL_765B8D887, Traes_1AL_2345442A1, Traes_4AS_F10530F6D1, TRAES3BF060600040CFD_g, Traes_2BS_B17F0BCE8, TRAES3BF021800220CFD_g, Traes_2AL_BC34A144A, TRAES3BF039300110CFD_g, Traes_5AS_509D1D882,
TRAES3BF082400100CFD_g, Traes_5BL_CC5BEE88D, Traes_2BL_DEE816C06, TRAES3BF058200070CFD_g, Traes_2DL_7FE3DC546, TRAES3BF176500010CFD_g, Traes_5BL_3B0AA08A8, Traes_1DS_444548F9B, TRAES3BF000200030CFD_g, Traes_4AS_9B8749CEB, Traes_7AS_57E069383, Traes_2BS_88E9A3BB7, Traes_5AS_10F3D4D87, Traes_1DS_B212BEF3B, TRAES3BF018800060CFD_g, TRAES3BF073700020CFD_g, Traes_5BL_717B3FD10, Traes_4AS_8C762B638, Traes_3AS_84B19E892, TRAES3BF077200010CFD_g, TRAES3BF044100080CFD_g, Traes_3B_84173F0FA, Traes_7AS_722C376CF, Traes_5BL_FCF62F21B, TRAES3BF151600030CFD_g,
Traes_4DS_9C2FD9F381, Traes_1DS_9A07D4D2B, Traes_5DS_7203420AE, Traes_7DS_476B785E6, Traes_2BL_264CE0C2E, EPlTAEG00000007407, Traes_5BL_2EB1160BA, Traes_4BS_46930D906, Traes_5BL_FFAC25A88, Traes_1DS_70CF1EFF9, Traes_7DL_7CBA513CB, Traes_7AS_E16133348, Traes_5BL_EEB05697F, Traes_4DL_3C29B5BE0, Traes_7DL_F1CE81AEB, Traes_4BL_3B528CA04, TRAES3BF274200040CFD_g, TRAES3BF085600010CFD_g, TRAES3BF273300030CFD_g, TRAES3BF073700080CFD_g, Traes_4DL_D05A7012F, Traes_2BL_23C161857, TRAES3BF072400160CFD_g, TRAES3BF048700120CFD_g, Traes_2DL_2613357A6,
Traes_2AL_9C57AD1EC, Traes_2BL_C9F83BF85, Traes_4BL_C75166A06, TRAES3BF043600110CFD_g, Traes_2AL_C2ACF7D8E, Traes_2AL_B58C1991D, Traes_7BL_8C67B476B, TRAES3BF024600070CFD_g, Traes_2AL_1A343C510, Traes_5AL_1311205EE, Traes_4DL_6598DAF2E, TRAES3BF066400010CFD_g, Traes_2AL_C6C367F53, Traes_2DL_EF295C978, Traes_5DL_DC05BBB89, TRAES3BF101100170CFD_g, Traes_5DS_46DA59A21, Traes_6AL_CD50194CC, Traes_3AL_F067BB20E, Traes_7AL_093A793A0, Traes_1AL_8B398A30A, Traes_2BS_8ECA7EEB5, Traes_7BL_BDCC58CC0, EPlTAEG00000003517, Traes_5BL_B1C98E55D1,
Traes_2BL_0E1ACA450, Traes_1BS_9F8A8021B, Traes_7BL_C7E63E8A0, Traes_5DL_8B087C259, Traes_6AL_E8CBF8FDB, Traes_4BL_D3A9ED55E, Traes_5BL_15F7406F0, Traes_6DL_75468CCAB, TRAES3BF052700340CFD_g, Traes_4BS_2EA81743E1, Traes_4AL_766B299B11, Traes_2AL_52D3F9AF41, Traes_5DL_B43E0A124, Traes_6BS_428744205, Traes_6DL_136BE8DBA, Traes_3AL_5D9805BF9, Traes_6AL_E9FE4F924, TRAES3BF063800040CFD_g, Traes_2BL_07AD14DF5, Traes_5BL_F892F7269, Traes_1BS_566CEE7F6, Traes_6DS_0DE729568, Traes_4AS_4AF02549E, Traes_7BS_825B19925, Traes_5BS_E4C7132A1,
TRAES3BF016900030CFD_g, Traes_5BL_877AD3678, Traes_6AS_E183743F7, Traes_5BL_3E817DD44, Traes_3B_8CDB4C6EC, Traes_1DL_EA273E434, TRAES3BF024300080CFD_g, TRAES3BF127300010CFD_g, Traes_6AS_A3076D212, TRAES3BF159100010CFD_g, Traes_5DL_B23DF2D78, Traes_6DS_E745E946C, Traes_4AL_887038934, TRAES3BF005100020CFD_g, Traes_2AS_7967EE804, Traes_1AS_EB6754AA5, Traes_2DS_1D89E0C7E, TRAES3BF056700010CFD_g, Traes_5AL_DE29A0FE31, Traes_7AL_1A3D1D88C, Traes_2DS_0BF7C835A, Traes_2BL_518FA04C0, TRAES3BF035400080CFD_g, Traes_2BS_F22F02195, Traes_5BL_19128EEFA,
Traes_1DL_56EDD2ADF, Traes_5BS_4A9227BEE, Traes_5DL_432CC0CB0, Traes_2DS_F7359F7FF, Traes_6DL_D65B5E33F, Traes_5DS_268147383, Traes_4AS_B37B94BE5, Traes_4DL_352FD5392, Traes_4DL_458D01B961, Traes_2BL_A402261EC1, TRAES3BF093600090CFD_g, Traes_7AS_90DB14B70, TRAES3BF267300020CFD_g, Traes_5DL_9013E91B0, TRAES3BF279600020CFD_g, Traes_5DL_16B24B57C, Traes_6DL_B280097F0, Traes_2BS_D33D375A6, TRAES3BF082500050CFD_g, Traes_5DL_253F5193A, Traes_5BL_92E9B7394, Traes_7DS_D72C1DE1E, TRAES3BF007000020CFD_g, Traes_4BL_29D5AAF91, TRAES3BF168400210CFD_g,
Traes_4AL_7B4E479C9, Traes_1BL_121240F54, Traes_2BL_A6BE13EEF, Traes_2BL_80A16ECFD, Traes_1BS_7E65F3FEA, Traes_2DL_C64A17D8F, Traes_5BL_3F1A389C5, Traes_2AL_4FD9964E5, Traes_4DS_5DF048775, Traes_5DS_9FD492B47, TRAES3BF072400050CFD_g, Traes_4BS_5673FB90E, Traes_2AS_5770B959C, Traes_5AS_3F5DE64F8, Traes_2AS_668ADD623, Traes_1AS_E357227FD, Traes_1BS_243E47E52, Traes_7DS_3673F1C73, Traes_5DL_9BAAB05A6, Traes_5BL_3DC0729AB, Traes_3B_AFADAD03B, TRAES3BF030300010CFD_g, Traes_4AL_B808CA890, Traes_1BS_B4BFA7C0E, Traes_2AL_673CA8FB2,
TRAES3BF086300010CFD_g, Traes_2BS_0C816ED05, Traes_1DL_011784D10, Traes_4AL_1983DA267, Traes_2DL_2BA15F9A7, Traes_5DL_ED4C1019A, Traes_6AS_36EAEADDD, Traes_2BS_93D8EDA831, Traes_2AL_155A9064C, Traes_5BL_0712210C3, Traes_7AS_A36F1C962, TRAES3BF011700130CFD_g, Traes_4AL_41666607C, Traes_4AL_AD81E7D4B, Traes_1BS_328CAAF04, Traes_4BS_0C6E2EE72, Traes_4AL_E4470B79C, Traes_1DL_470EB4D4C, Traes_6AL_52C787626, Traes_6AS_067073137, Traes_5DL_B86FBE9D0, Traes_2AL_97B92416F, Traes_4AS_2558D388E, Traes_1DS_BF178847F, Traes_7AL_094506A5A,
Traes_3DS_521DEDF44, TRAES3BF109800010CFD_g, Traes_2AL_788421D47, Traes_1AS_214E1A07F, TRAES3BF091300110CFD_g, Traes_6AL_25DDB261E, TRAES3BF112700010CFD_g, Traes_5BL_BCA2527DF, Traes_4DL_9057FD0B6, Traes_7AL_71F10575E, Traes_6AL_CE42FE85B, Traes_3B_417C305B3, Traes_6AL_D10E3946B, Traes_4AL_2D1616A52, TRAES3BF058700130CFD_g, Traes_5DL_A6E86FAB2, Traes_2DL_60E7852F7, Traes_1BL_A3041F1651, Traes_7DS_969DF809C, Traes_4DL_AFCE2579B, Traes_5BL_74102FAB5, Traes_5BL_2C60CECF9, Traes_1BS_E42CD83F7, Traes_2AL_8B0170FAD, Traes_5AL_BEFB7967F,
Traes_4DS_9ABB51FE4, Traes_4AL_27E71F458, Traes_6DS_1CC9DD1EC, TRAES3BF277000010CFD_g, Traes_4DS_928F2CD67, EPlTAEG00000008922, TRAES3BF086800110CFD_g, Traes_4DL_C84A625661, EPlTAEG00000000353, Traes_5BL_4A0ECE82F, Traes_5DL_B04D3C3DF, Traes_2DL_E16293BA8, Traes_4AL_CF854A8E8, Traes_6AL_6CCEADD76, TRAES3BF061100040CFD_g, Traes_4DL_FB86582B5, Traes_4AL_60DF5384D, TRAES3BF092500060CFD_g, Traes_1BS_16602BCEC, Traes_1AS_04A2909251, Traes_7AS_D9EC114FE, Traes_5DL_25A5AE186, Traes_6DS_F359F2588, Traes_4BS_F381E8E09, Traes_7BL_DB63BE351,
Traes_1AS_621C9CE9F, Traes_2DS_AAEBEA21C, Traes_7DS_2545C4835, Traes_4DL_AD4A61E80, Traes_4DS_6B79E8CA2, Traes_3B_6DD211B7F, Traes_2BL_0BEBD0D74, Traes_3AS_8EA65DABE, Traes_4AL_BCBD043BB, Traes_2DL_1A9E8F71F, Traes_6BL_CCCC75EB31, Traes_6AL_CDE19196B, Traes_5DS_38AA17369, Traes_6AL_AA14A5373, TRAES3BF014100080CFD_g, TRAES3BF002300130CFD_g, Traes_5BL_5FEF74B20, TRAES3BF028000050CFD_g, TRAES3BF128500030CFD_g, TRAES3BF013700040CFD_g, EPlTAEG00000000737, Traes_1BL_D902EC1E6, Traes_1BS_84151C224, Traes_4BL_63129F6EA, Traes_6AL_2A24034C2,
Traes_7BL_455C22003, TRAES3BF035900150CFD_g, Traes_7DL_E83413755, Traes_6DL_2A8470A5D, Traes_4BL_B29BCA160, Traes_4DS_BC66FFD46, Traes_6BL_4622D0614, Traes_2BL_312F06C61, Traes_4DL_ED9470FA4, Traes_2AL_9DB94A075, Traes_2BL_072A80CA0, TRAES3BF099400020CFD_g, Traes_4AL_D70AE8BE9, Traes_5BL_3CF00340D, Traes_2AS_52D58DF7F, Traes_6DS_F4451BD28, Traes_6DL_C00712716, Traes_2BL_BC1EDA50A, TRAES3BF042100040CFD_g, Traes_5BS_33E88D301, Traes_1BS_DDE53AF02, Traes_1BS_5E2CF9769, Traes_2AL_6884B7252, TRAES3BF006700050CFD_g, EPlTAEG00000002287,
Traes_3B_E9038FDD0, Traes_5BL_4AF9669D4, Traes_4BL_0CCFC2D13, Traes_7BS_D5CD3BB0F, Traes_2AL_3943A6FA5, Traes_3DS_EF958F055, Traes_5DL_F67EE2F00, Traes_4AL_4958FAA68, Traes_4AL_F94792B9A, Traes_7AS_1B52101971, Traes_6BS_31E54BAB2, TRAES3BF164100020CFD_g, EPlTAEG00000004462, Traes_5DS_567F56310, Traes_4DL_879B096BF, TRAES3BF052300040CFD_g, Traes_2AS_328778A05, Traes_4AS_F1F72C66C, Traes_5BS_18A2B81B6, Traes_6DS_7430643D6, Traes_4AL_509CC96F9, Traes_6AS_5BDA94A31, Traes_5BL_5B65EDCCC, Traes_1DL_195329532, TRAES3BF032000020CFD_g,
Traes_7DS_451E2F060, Traes_2AL_158F8EE88, Traes_1BL_5EDEAEC1C, TRAES3BF033000060CFD_g, Traes_4BS_ED0E0E8CC, Traes_2DS_18CF9366C, Traes_2BL_EA1079E40, Traes_5BL_B26F674CF, Traes_5AL_DBAFEB1D3, Traes_5BS_8CD712BC5, Traes_6DL_EAF038D23, TRAES3BF021600300CFD_g, TRAES3BF114000020CFD_g, Traes_2DS_C67148428, Traes_5DL_2F608D851, Traes_1BL_BD721F2E3, Traes_5BS_63B27483D, Traes_2BS_15AC2F90A, Traes_6DL_13EE30C41, TRAES3BF093700090CFD_g, Traes_5AL_E04BD8407, Traes_3AS_B362E09C5, TRAES3BF044200240CFD_g, TRAES3BF117900080CFD_g, TRAES3BF086800080CFD_g,
Traes_4BL_32F50466D, Traes_5AL_F2258FD30, TRAES3BF108700010CFD_g, Traes_5BL_BAEA21F06, TRAES3BF091500020CFD_g, TRAES3BF072400270CFD_g, Traes_6BL_94AD62DAB, Traes_2BS_22C910CDC, Traes_2BS_7135D68C5, Traes_7AS_8344D4F43, TRAES3BF065400170CFD_g, Traes_5BL_EEC64EF0F, Traes_6DS_03B231497, Traes_1AL_AAE6A473E, Traes_1AL_C21956F30, Traes_6AS_85133E85F, Traes_2DS_61B920833, Traes_2AL_78EADDBBD, Traes_2AL_586D38EC1, Traes_6BL_79FA33193, Traes_6AL_41323EB3D, Traes_1AS_6AB692466, Traes_4AL_A40525A54, Traes_2BS_E0BE8F2D1, EPlTAEG00000003882,
Traes_2AS_8E650B00A, TRAES3BF024700100CFD_g, Traes_4BL_D79F55700, Traes_1AL_CB56C0711, Traes_4AS_D39A11850, Traes_6AL_F41368542, Traes_1BL_C80BB3B0D, Traes_2BS_95EBFD9F6, Traes_4AS_16AEA8461, Traes_2DL_B83400298, Traes_1DL_28B10263A, Traes_7BL_659A84D09, Traes_5BS_693478364, Traes_4BL_413396E2F, Traes_1BL_CF65BE819, TRAES3BF048900070CFD_g, Traes_2AL_1792BD8A2, Traes_3DL_4D6CFF1AD, Traes_3AS_CA2761AA2, Traes_4AS_7C72912D0, Traes_6AS_476CBF87D, Traes_2BS_7460A0EA9, Traes_7AS_DF9A9B7BF1, Traes_5DL_AC607C4E9, Traes_2BS_A22F0E3381,
Traes_2DL_ED9553A4E, TRAES3BF067800180CFD_g, Traes_1BL_1AF6AE816, Traes_4AL_A0565AC4C, Traes_1DS_D488A8ABF, TRAES3BF044200200CFD_g, Traes_1DS_B84467B9B, TRAES3BF110600010CFD_g, Traes_4BS_1CDD34919, Traes_1AL_70C1B9872, Traes_2DL_676939472, Traes_5BL_879BE91E41, Traes_6AL_21BFDF45F, TRAES3BF072400260CFD_g, TRAES3BF072400280CFD_g, Traes_5BL_6A1B25FF7, Traes_1AL_668C0A611, Traes_7AS_6A3252157, Traes_1BL_59141668C, Traes_2AL_4678F671E, Traes_5DL_3C9AAAE2D, Traes_2BS_D4E86AAA6, Traes_6AS_776B66E46, TRAES3BF113100040CFD_g, Traes_6AS_884A8FA55,
Traes_2BL_83CF18165, Traes_1DL_626FA0846, Traes_5BL_91AB4844C, Traes_2DS_87EBC0D01, Traes_2BS_795AA5CD1, Traes_1BS_D6B72688C, Traes_5BL_9EB8DE389, Traes_1DS_8333C4583, Traes_1DS_2BA3DF717, Traes_2BL_6C8D4FFBA, TRAES3BF093200080CFD_g, TRAES3BF135900010CFD_g, Traes_1DS_989E741CF, Traes_4AL_B6D3C0C78, Traes_3DL_7A9129E6B, Traes_2BL_052C01E80, TRAES3BF020300070CFD_g, Traes_5AL_B5B1E46AF, TRAES3BF016700040CFD_g, Traes_5DL_91E973D76, Traes_2DS_CB24F4620, Traes_4BL_6D8564E44, Traes_3B_2857E5C6E1, Traes_7DL_2C4DB3FD2, Traes_4AL_001CD0D65,
Traes_6DL_28EBFC9AD, TRAES3BF091400380CFD_g, Traes_6AS_74635BB63, Traes_4AL_2416286BE, Traes_2BL_ADC8B1888, Traes_6AL_8F3214B28, Traes_5DL_6EAA084AD, Traes_7BS_33FEE17C4, TRAES3BF116200160CFD_g, TRAES3BF093600060CFD_g, Traes_1AL_B8A3FE7E8, TRAES3BF060000060CFD_g, Traes_2BL_9A2BFD5E3, Traes_5BL_F5F93898F, TRAES3BF146000050CFD_g, Traes_6DL_2CA635009, Traes_1DS_205D3AC8B, Traes_1DL_28092B90E, Traes_7BL_073C020CB, Traes_1DS_2D8B491A5, Traes_2DS_3ED3F7AC2, Traes_2BS_4B375F44D, TRAES3BF059300010CFD_g, Traes_2DL_92A656D6C, Traes_2BL_ABF17CFE0,
Traes_1DL_CFA3AC8D2, Traes_2AL_F30964C2E, Traes_2DS_F24B59683, Traes_4DS_CA6753E8D, Traes_6AL_D85109FAA, Traes_2BL_95C9BB90D, Traes_1AL_DC43D6836, Traes_4DL_EC4D8752B, Traes_1AL_E1AB079FF, TRAES3BF074400040CFD_g, Traes_2AL_DD01B8330, Traes_5BL_7ED4A6BE9, Traes_6AL_B5FCB7272, TRAES3BF090200010CFD_g, TRAES3BF118700090CFD_g, Traes_5DS_A37C42B50, Traes_4DS_DD567B06C, Traes_2BL_DFC33FBF4, Traes_4BS_D55D500BE, Traes_6AS_EE73C76541, Traes_3DS_B0A36B881, Traes_2BL_D2D7B5992, Traes_3B_D5917ADF6, Traes_5BL_775E720CC, Traes_6AS_24E61E96B,
Traes_2DL_E5A75A4CD, Traes_4DS_0A7E021B3, Traes_5BL_D88C59519, Traes_7AS_AC78A59B0, Traes_3AL_A675EA736, Traes_5BL_6B0820536, Traes_1DS_A477459F0, Traes_5BL_5937975F2, Traes_2BL_1FAB75B0B, Traes_1AL_69DF3DE15, Traes_6AS_FA7234B20, EPlTAEG00000001592, TRAES3BF043600130CFD_g, Traes_6AS_78353A44F, TRAES3BF144700060CFD_g, TRAES3BF096800090CFD_g, Traes_2DL_9901183C0, Traes_7BS_0F8065DCB, Traes_4BL_FF651AB7D, Traes_2DL_F397ABE6A, TRAES3BF026300060CFD_g, Traes_7AS_ECE4D9470, Traes_4AL_45EFB118E, Traes_1DL_43133D37D, Traes_2DS_90621ECF4,
Traes_6BS_FC2CB372F, Traes_7DL_F678CB096, Traes_2AS_1475F8BDB, Traes_4BL_F51BD6B41, Traes_5BL_715471B50, Traes_2BL_BC03C2994, Traes_7AS_0C70395CB, Traes_4DL_529524815, TRAES3BF072500020CFD_g, Traes_6AL_C69C4B612, Traes_5BS_2E3C6FD91, TRAES3BF086800060CFD_g, Traes_5DL_9657F7D4E, Traes_2BS_F2410FE2C, Traes_5BL_5B1D93E6D, Traes_5BL_C233FB8CB, Traes_4BL_B9D1E9C99, TRAES3BF062700010CFD_g, TRAES3BF045500290CFD_g, Traes_5DL_1530D705E, Traes_2BL_80C5AC1E6, Traes_4DS_F5C4EA98C, Traes_2DL_7BD6D9C1D, Traes_7DS_E76D0515D, Traes_4BL_047C6F1E8,
Traes_2AS_FA13B0C7F, Traes_5DL_B2F166A31, Traes_5DL_0EE784DD9, Traes_4AL_304857244, Traes_1BL_4D25A4554, Traes_6AS_E0D4EE42F, Traes_2AL_96AB5315A, Traes_7DS_425ED0B6D, Traes_2AL_8409124E7, Traes_6DS_188C0F26E, Traes_7BL_95B1705A2, Traes_1BL_47F6225B3, Traes_7DL_F55E0CA6A, Traes_7BL_03741F576, Traes_4DL_E64030CDF, Traes_2DS_B81752301, Traes_3AL_BCEE19E91, Traes_4AS_CB2C3850B, Traes_1AL_C92A0FB3A, Traes_2DL_D9637AC56, Traes_5BL_5897DA404, Traes_1DL_29A1022CF, TRAES3BF091600210CFD_g, Traes_4BS_61A38B6BA, Traes_7DL_0FD6D8ED61,
Traes_5DL_DB575B1BC, Traes_1AL_9C65B349F, Traes_7DL_31E9F1C50, Traes_2AS_6A8726CC5, Traes_5BL_475012855, Traes_2BL_A6336460A1, Traes_6BS_8A5373D5D, EPlTAEG00000005584, EPlTAEG00000002535, Traes_3DL_6032DB40E, TRAES3BF044100010CFD_g, Traes_3AS_07B5A4CEB, Traes_2BS_136E5BE41, Traes_2DS_82C34F5AF, Traes_2BL_F0E55F48E, Traes_2AS_27CF906B9, TRAES3BF060700070CFD_g, Traes_1BL_98B8FD077, Traes_5BL_27FF5CA93, TRAES3BF111600200CFD_g, Traes_4AL_251864F93, Traes_2AL_305F6E359, Traes_2DS_92BCAA159, Traes_6DL_3FC2CA591, Traes_3AL_3E8464BCC,
Traes_2BL_C303520C3, Traes_2AS_C169C7717, Traes_1DL_115A0324A, Traes_4BL_760143D11, TRAES3BF035000150CFD_g, Traes_4AL_F5F1DD3F0, Traes_6AS_402CF2B3F, TRAES3BF096700060CFD_g, TRAES3BF130100040CFD_g, Traes_5DS_3FCCEBCEB, Traes_5BS_A1AA7101C, Traes_5BL_6EC155A18, Traes_3AS_FC23F0238, Traes_2BL_682A7222C, Traes_5BL_9431CAEE4, Traes_1AL_BF8F94429, Traes_1AL_629D67563, TRAES3BF091400300CFD_g, Traes_6AL_BACF84672, Traes_1BS_217BCBF47, Traes_2BS_A7C44D5DA, Traes_2DL_0D1F36AD0, Traes_7DS_0C16B253B, Traes_4DL_1CD52C64C, Traes_2BL_B44C2F00B,
TRAES3BF046900010CFD_g, Traes_6AS_DEE944C72, Traes_1DL_82C6BA753, Traes_2AL_21B8CDF0E, Traes_4AS_188F2E3D8, Traes_7DS_2248D4A5B, TRAES3BF054400050CFD_g, Traes_1BS_B61A9061D, Traes_3AS_683DAFF44, Traes_7DL_5577D38E8, Traes_5DL_FCE42B92D, Traes_4AL_85A871356, Traes_2DS_16C5A535D, TRAES3BF016200160CFD_g, Traes_7DS_EAD4D9C44, Traes_1DL_D354DC0B7, TRAES3BF093800050CFD_g, Traes_2DL_6846DF140, Traes_2DL_9A67DCEEE, Traes_4AS_D43EFA6C1, Traes_1BS_3F40BDD15, Traes_6DS_79BC66C99, Traes_4DL_0913AEE2D, Traes_2AL_F3CC1DBD3, TRAES3BF030100090CFD_g,
TRAES3BF074000010CFD_g, TRAES3BF144700050CFD_g, Traes_4BS_05D2F0613, Traes_6AS_08A8E7E5C, Traes_4AL_552786FF7, Traes_2BS_55779CEDE, Traes_7BL_0CC83A972, Traes_2AL_182B6A1FF, Traes_2AS_D66FB2E90, TRAES3BF103100020CFD_g, Traes_2AL_CC403D182, TRAES3BF138600010CFD_g, Traes_1BS_C19ED77D4, Traes_7AS_F7BA8C654, Traes_5BL_35B45515F, Traes_2DL_2DF06BECE, Traes_1AL_BA559DE2A, TRAES3BF037100030CFD_g, Traes_5DL_764D7BD54, Traes_4AL_B2469EEA4, Traes_2BS_510BCDA5A, TRAES3BF128700070CFD_g, Traes_2AL_2F70A0C8F, Traes_4DS_5E016CDB7, Traes_7AS_AE6E00849,
Traes_2DS_32D9480D5, Traes_4AS_C7091C4ED, Traes_1BS_9CA4C3CF1, Traes_2AL_EEE83EFB2, Traes_4BS_3DB087DC8, Traes_4AL_9726307FF, Traes_7AL_354E12EFD, Traes_6AL_913C45498, Traes_2DL_A896F63CE, Traes_1BL_6B1921EE7, Traes_6BL_4D9C6410F, TRAES3BF012500120CFD_g, TRAES3BF094400030CFD_g, Traes_4AS_D14B2C799, Traes_4AL_41C63E6A2, Traes_4DL_B10644C53, Traes_1BL_22C91FBBA, Traes_5DL_97C31269B, Traes_2DS_C8CA39D44, Traes_2BL_2A038CE73, Traes_5BS_2FEE2EAFF, Traes_5BL_8CB7AC704, Traes_4AS_8AC85AB54, Traes_4AS_BE940C774, Traes_7DL_5D8AF9664,
Traes_3DL_46648C68A, Traes_2DL_4EDF47778, Traes_2BS_DD0D9084C, Traes_4AL_E4106F6CF, Traes_7BL_3F0DD7EC4, Traes_1AL_E33C6D5CE, Traes_7BS_5417D4F7B, Traes_6DL_CCA52705A, Traes_1AL_1E7404054, Traes_2AL_2CF8D0BCE, Traes_4DS_85637526F, TRAES3BF023500070CFD_g, Traes_6DL_9B9465CF5, Traes_5BL_617D04FE9, Traes_1BL_BD3E22844, Traes_7DL_F2F257B36, Traes_6DL_1CADA782C, TRAES3BF036000210CFD_g, Traes_1BS_8828071CF, Traes_2BL_8C69E82F0, TRAES3BF037800060CFD_g, Traes_6AL_1FA678952, Traes_1AS_66A759B84, Traes_6AL_3A8E5DF49, TRAES3BF036800030CFD_g,
Traes_5BL_B59027317, Traes_6AS_D0BB30B85, Traes_1BL_08110C1AF, TRAES3BF067600010CFD_g, Traes_6DL_D50C690F7, Traes_3AL_E48D96E6C, Traes_2DS_E8B3ED40A1, Traes_5DL_AFE0A4571, TRAES3BF111600080CFD_g, Traes_4DL_B0E273752, Traes_6AL_E70725BF0, Traes_6DS_441638371, Traes_5DL_3DA8E1B72, Traes_6DS_C57FB2C62, Traes_5BS_BF3C2FF6B, Traes_7DL_3BF922DE4, Traes_3DS_1BB6E34D8, Traes_4AL_63DCA3C94, Traes_5BL_D34AFE94B, Traes_1AL_9C7BECFAC, Traes_5AS_39A9C7009, Traes_5BL_9868BB79F, Traes_4BS_7F9ED09A6, Traes_1DS_03043A8E4, Traes_2DL_DF147C00C,
TRAES3BF089800010CFD_g, Traes_4BS_E367B8791, Traes_5DS_2D675A073, TRAES3BF272900090CFD_g, Traes_2DL_EFEB56850, Traes_3B_46AA3CEBD, Traes_6DL_E532B4426, Traes_5AL_F0ED0FA39, TRAES3BF015800060CFD_g, Traes_7BS_8D5F0B68A, Traes_7BS_D7D0BE963, Traes_7DL_3DE1FF8FD, TRAES3BF097800010CFD_g, TRAES3BF042900040CFD_g, Traes_6DS_9789F4EBF, Traes_6DS_8C9544AC8, Traes_2DL_96644BB09, Traes_1BL_6C7C2F32A, Traes_7DL_EFB19C389, Traes_6AL_9540BE70A, Traes_4BS_16D02FC1F, Traes_2AL_8852FB229, Traes_1AS_C0D4CD39A, Traes_4BS_81BA2AAB9, Traes_5BS_6116B4926,
Traes_2BS_3672CDBBC, Traes_1AL_E47AEEA86, Traes_7DS_9964AFE16, Traes_5DL_E743F60DF, Traes_2DS_927BADCEF, Traes_4BL_0135A3F21, EPlTAEG00000006430, TRAES3BF026700100CFD_g, TRAES3BF099900010CFD_g, Traes_2BS_6CC786685, Traes_2BL_5CDB98C6D, Traes_7AS_F15CD856D, Traes_5DS_9F4A5AE9F, Traes_1BL_7D13394B5, Traes_6AL_23DD0D962, Traes_1AL_4E2B761FA, Traes_7DL_054197C54, Traes_5DS_F8D323D4D, Traes_3DL_3291BCDFB, TRAES3BF093600220CFD_g, Traes_4AL_C781BF843, Traes_4AS_147020D73, TRAES3BF102700090CFD_g, Traes_1AS_34DBDBA7D, Traes_4AL_08BFFB6F7,
Traes_4BL_56845B461, Traes_4DS_83607CF31, TRAES3BF050100010CFD_g, Traes_2BL_D372942D1, Traes_7AL_EDC1EA26B1, Traes_5BL_4BED1CA17, Traes_7DL_44FD83F01, Traes_5DL_4D5C7E61F, Traes_4AL_E729F0E09, Traes_6AL_3C96C6BAD, Traes_5BL_86A6A1185, Traes_1AS_480C99F78, Traes_2DS_4AB1505D3, Traes_5DL_FDEC8A00B1, EPlTAEG00000004075, Traes_5DL_E384942A61, Traes_2DS_4C0342F39, Traes_2AL_348024E5D, Traes_6AS_3F0B62BD2, Traes_2DL_63EFB2351, Traes_2BL_0B0A027E0, Traes_2AL_53B4D0813, Traes_3AL_07F1A5484, Traes_2BL_68B449D21, Traes_7DS_2B9026548,
Traes_5BL_851C36D4F, Traes_6AL_45AADCA03, Traes_1AL_FFA9798E5, Traes_5BL_94E56D120, Traes_2DS_561549A20, Traes_2BS_FC08402EA, Traes_5BL_FF36C2889, Traes_6DL_BAFA1343B, Traes_2BL_00DCFB102, Traes_2BS_2B8C24DB7, Traes_1DS_6BA87D1DA, Traes_5BL_29AD13D37, Traes_1AS_DBD8694E0, TRAES3BF128500120CFD_g, TRAES3BF028200040CFD_g, TRAES3BF045000020CFD_g, Traes_6AL_E5F10317D, Traes_2DS_B0068A919, Traes_7DL_1957A97EC, TRAES3BF036000190CFD_g, TRAES3BF089200060CFD_g, Traes_5DS_FE93601B5, TRAES3BF268900050CFD_g, Traes_2BL_780F9108B, Traes_1AL_B77576B84,
TRAES3BF083300030CFD_g, Traes_2BS_F6A5E8996, Traes_2BL_2A98E7B29, Traes_7BL_B8F8E0C68, Traes_2AS_BB6B8AC48, Traes_5BL_2C5D43B13, Traes_1DL_C811D0CC1, Traes_4DL_C19E5330B, Traes_1DS_2906100AA, Traes_6BL_D1672C1EF, Traes_6DS_BFC4E8660, Traes_2BS_273971066, Traes_7BL_0318DACA4, TRAES3BF000200040CFD_g, Traes_2BL_E4FEA073B, Traes_1BS_C1A3278D2, Traes_1BL_94DB958A2, Traes_2AL_ED7BE6E83, Traes_2AS_3BC93B2F1, Traes_6BL_F7B1410FB, Traes_2DS_C6524ED99, Traes_4DS_D522A4EC1, Traes_6AS_4A74E9415, Traes_4BS_EC229E33E, Traes_2AL_2DCC96CD9,
Traes_3AL_66EAB4B4F, Traes_2AS_314D667CC, Traes_3DL_C73C97FFC, TRAES3BF030800040CFD_g, Traes_7DL_E841BC59A, Traes_7DL_1AB6ACE33, TRAES3BF084900030CFD_g, Traes_1DL_7F48CB11B, Traes_5DS_A4BB27E9F, Traes_4DS_36B1E14CB, Traes_2AS_8AA970F1F1, Traes_1AL_178EFD20C, Traes_4DS_274AD47ED, Traes_7DS_12F2C5003, Traes_4BS_B1EA37669, Traes_7DL_C51E66A2A, TRAES3BF091400250CFD_g, Traes_2BL_92D419C9F, Traes_5DL_EF9AFFB3D, TRAES3BF022000010CFD_g, Traes_3DS_9CFC567D8, Traes_4DL_623532BDA, Traes_2AS_486F63CD2, Traes_2BL_FEE456938, Traes_7AS_F69BFB93E,
Traes_1DS_3A3B3B993, Traes_6DL_909B865C0, Traes_7BS_17FF4A0EE, Traes_7DS_595098E50, Traes_1AS_8EBE61184, TRAES3BF000600030CFD_g, Traes_5BL_907D7067C, Traes_5DL_DDCEEBCDB, Traes_1BS_B47CA2FE6, Traes_6AL_73DF873F8, Traes_5BL_40E3F65E6, TRAES3BF123400010CFD_g, Traes_1AS_180C8DF63, Traes_3B_673A3A22E, Traes_4AL_2DC24CE38, Traes_5BL_3CF239564, Traes_2BL_31D9B7363, Traes_7BL_1ABD4C835, Traes_1AS_3CA8D36FB, Traes_5BL_3D4994647, TRAES3BF138500020CFD_g, Traes_4DL_9EE638204, Traes_3B_0E4BC60E3, Traes_2AS_4ABF31B89, TRAES3BF071100070CFD_g
